Gut microbiome atlas model msp_1044: beta-Alanine metabolism
Organism: unclassified Fusobacterium (metagenomic species pangenome msp_1044)
3 reactions.
The model file names no subsystems; reactions are grouped by the subsystem or pathway that their identifiers have in BiGG, VMH, KEGG or MetaCyc, so a group may be only a fragment of its pathway.

1. L-Aspartate 1-carboxy-lyase, EC 4.1.1.11, 4.1.1.15
   L-Aspartate + H+ → CO2 + beta-Alanine  (cytosol)

2. (R)-Pantoate:beta-alanine ligase (AMP-forming), EC 6.3.2.1
   ATP + beta-Alanine + Pantoate → PPi + AMP + PAN  (cytosol)

3. Propanoyl-CoA:(acceptor) 2,3-oxidoreductase, EC 1.3.99.3
   Acrylyl-CoA + FADH2 → FAD + Propionyl-CoA  (cytosol)